EMBL GEMs Anaeroarcus burkinensis DSM 6283: Lipids
Organism: Anaeroarcus burkinensis DSM 6283
5 reactions and 1 gene.
The model file names no subsystems; reactions are grouped by the subsystem or pathway that their identifiers have in BiGG, VMH, KEGG or MetaCyc, so a group may be only a fragment of its pathway.

1. Acetyl CoA C acyltransferase  decanoyl CoA (ACACT5r_1), EC 2.3.1.16
   Acetyl-CoA + Decanoyl CoA <-> 3-Oxododecanoyl-CoA + CoA  (cytosol)

2. Acetyl CoA C acyltransferase  dodecanoyl CoA (ACACT6r_1)
   Acetyl-CoA + Dodecanoyl CoA n C120CoA <-> 3-Oxotetradecanoyl-CoA + CoA  (cytosol)

3. Acyl CoA dehydrogenase  2 methylbutnoyl CoA (ACOAD20), EC 1.3.99.2
   O2 + 2 2-Methylbutanoyl-CoA -> 2 H2O + 2 Trans-2-Methylbut-2-enoyl-CoA  (cytosol)
   Genes: WP_018702709.1

4. Acyl CoA dehydrogenase  decanoyl CoA (ACOAD4_1), EC 1.1.1, 1.3.99.3
   NAD+ + Decanoyl CoA <-> Trans-Dec-2-enoyl-CoA + H+ + NADH  (cytosol)
   Genes: WP_018702709.1

5. Acyl CoA dehydrogenase  dodecanoyl CoA (ACOAD5_1)
   NAD+ + Dodecanoyl CoA n C120CoA <-> H+ + NADH + Trans Dodec 2 enoyl CoA  (cytosol)
   Genes: WP_018702709.1